A KEGG organism pathway
Organism: Nothobranchius furzeri (turquoise killifish) (Eukaryotes > Animals > Fishes > other Teleostei)
The steps and any description are KEGG's general ones. This genome's genes are matched to them by orthology.

Reaction sequence 1
1) alpha-D-Glucose => alpha-D-Glucose 6-phosphate. ATP + alpha-D-Glucose <=> ADP + alpha-D-Glucose 6-phosphate (R01786, EC 2.7.1.1, 2.7.1.2). Catalysed by hexokinase: 107393526, 107382412, hk2 (107397082), hk3 (107384332); glucokinase: gck (107394278). Alternatively: alpha-D-Glucose + ADP <=> alpha-D-Glucose 6-phosphate + AMP (R09085, EC 2.7.1.147). Catalysed by ADP-dependent glucokinase: adpgk2 (107381177), adpgk (107395420).
2) alpha-D-Glucose 6-phosphate <=> D-Fructose 6-phosphate (R13199, EC 5.3.1.9). Catalysed by glucose-6-phosphate isomerase: gpib (107382085), gpia (107389108).
3) D-Fructose 6-phosphate => D-Fructose 1,6-bisphosphate. ATP + D-Fructose 6-phosphate <=> ADP + D-Fructose 1,6-bisphosphate (R00756, EC 2.7.1.11). Catalysed by 6-phosphofructokinase 1: pfkma (107390830), 107383427, pfkpa (107382658), pfkla (107390123), pfkmb (107384035).
4) D-Fructose 1,6-bisphosphate <=> Glycerone phosphate + D-Glyceraldehyde 3-phosphate (R01068, EC 4.1.2.13). Catalysed by fructose-bisphosphate aldolase, class I: aldoca (107379976), aldocb (107387003), aldob (107375611), aldoab (107387972).
5) Glycerone phosphate <=> D-Glyceraldehyde 3-phosphate. D-Glyceraldehyde 3-phosphate <=> Glycerone phosphate (R01015, EC 5.3.1.1). Catalysed by triosephosphate isomerase (TIM): tpi1b (107379470).
6) D-Glyceraldehyde 3-phosphate <=> 3-Phospho-D-glyceroyl phosphate. D-Glyceraldehyde 3-phosphate + Orthophosphate + NAD+ <=> 3-Phospho-D-glyceroyl phosphate + NADH + H+ (R01061, EC 1.2.1.12). Catalysed by glyceraldehyde 3-phosphate dehydrogenase (phosphorylating): 107394829, gapdh (107379445); glyceraldehyde-3-phosphate dehydrogenase (phosphorylating), spermatogenic: gapdhs (107378971).
7) 3-Phospho-D-glyceroyl phosphate <=> 3-Phospho-D-glycerate. ATP + 3-Phospho-D-glycerate <=> ADP + 3-Phospho-D-glyceroyl phosphate (R01512, EC 2.7.2.3). Catalysed by phosphoglycerate kinase: pgk1 (107386687).
8) 3-Phospho-D-glycerate <=> 2-Phospho-D-glycerate. 2-Phospho-D-glycerate <=> 3-Phospho-D-glycerate (R01518, EC 5.4.2.11). Catalysed by 2,3-bisphosphoglycerate-dependent phosphoglycerate mutase: pgam2 (107396998), pgam1b (107375337), 107375692; bisphosphoglycerate/phosphoglycerate mutase: bpgm (107388481).
9) 2-Phospho-D-glycerate <=> Phosphoenolpyruvate. 2-Phospho-D-glycerate <=> Phosphoenolpyruvate + H2O (R00658, EC 4.2.1.11). Catalysed by enolase 1/2/3: 107394772, eno2 (107379466), eno1a (107390771), eno3 (107373383); enolase 4: eno4 (107395777), 107372331.
10) Phosphoenolpyruvate => Pyruvate. ATP + Pyruvate <=> ADP + Phosphoenolpyruvate (R00200, EC 2.7.1.40). Catalysed by pyruvate kinase: pkma (107381266), 107388617, pklr (107379699).

Reaction sequence 2
1) Oxaloacetate => Phosphoenolpyruvate. GTP + Oxaloacetate <=> GDP + Phosphoenolpyruvate + CO2 (R00431, EC 4.1.1.32). Catalysed by phosphoenolpyruvate carboxykinase (GTP): pck1 (107384949), pck2 (107382700). Alternatively: ITP + Oxaloacetate <=> IDP + Phosphoenolpyruvate + CO2 (R00726, EC 4.1.1.32). Catalysed by phosphoenolpyruvate carboxykinase (GTP): pck1, pck2.
2) Phosphoenolpyruvate <=> 2-Phospho-D-glycerate. Reaction R00658 (107394772, eno2, eno1a, eno3, eno4, 107372331), as in step 9 of reaction sequence 1.
3) 2-Phospho-D-glycerate <=> 3-Phospho-D-glycerate. Reaction R01518 (pgam2, pgam1b, 107375692, bpgm), as in step 8 of reaction sequence 1.
4) 3-Phospho-D-glycerate <=> 3-Phospho-D-glyceroyl phosphate. Reaction R01512 (pgk1), as in step 7 of reaction sequence 1.
5) 3-Phospho-D-glyceroyl phosphate <=> D-Glyceraldehyde 3-phosphate. Reaction R01061 (107394829, gapdh, gapdhs), as in step 6 of reaction sequence 1.
6) D-Glyceraldehyde 3-phosphate <=> Glycerone phosphate. Reaction R01015 (tpi1b), as in step 5 of reaction sequence 1.
7) Glycerone phosphate + D-Glyceraldehyde 3-phosphate <=> D-Fructose 1,6-bisphosphate. Reaction R01068 (aldoca, aldocb, aldob, aldoab), as in step 4 of reaction sequence 1.
8) D-Fructose 1,6-bisphosphate => D-Fructose 6-phosphate. D-Fructose 1,6-bisphosphate + H2O <=> D-Fructose 6-phosphate + Orthophosphate (R00762, EC 3.1.3.11). Catalysed by fructose-1,6-bisphosphatase I: fbp1a (107386106), fbp2 (107386107), fbp1b (107374907).

Reaction sequence 3
1) Pyruvate + Thiamin diphosphate => 2-(alpha-Hydroxyethyl)thiamine diphosphate. Pyruvate + Thiamin diphosphate <=> 2-(alpha-Hydroxyethyl)thiamine diphosphate + CO2 (R00014, EC 1.2.4.1). Catalysed by pyruvate dehydrogenase E1 component subunit alpha: pdha1a (107386416), pdha1b (107383114); pyruvate dehydrogenase E1 component subunit beta: pdhb (107395043).
2) 2-(alpha-Hydroxyethyl)thiamine diphosphate + Enzyme N6-(lipoyl)lysine <=> [Dihydrolipoyllysine-residue acetyltransferase] S-acetyldihydrolipoyllysine + Thiamin diphosphate (R03270, EC 1.2.4.1). Catalysed by pyruvate dehydrogenase E1 component subunit alpha: pdha1a, pdha1b; pyruvate dehydrogenase E1 component subunit beta: pdhb.
3) [Dihydrolipoyllysine-residue acetyltransferase] S-acetyldihydrolipoyllysine <=> Acetyl-CoA + Enzyme N6-(dihydrolipoyl)lysine. Acetyl-CoA + Enzyme N6-(dihydrolipoyl)lysine <=> CoA + [Dihydrolipoyllysine-residue acetyltransferase] S-acetyldihydrolipoyllysine (R02569, EC 2.3.1.12). Catalysed by pyruvate dehydrogenase E2 component (dihydrolipoyllysine-residue acetyltransferase): dlat (107386379).
Alternative to steps 1-3: Pyruvate => Acetyl-CoA. Pyruvate + CoA + NAD+ <=> Acetyl-CoA + CO2 + NADH + H+ (R00209, EC 1.2.1.104). Catalysed by pyruvate dehydrogenase E1 component subunit alpha: pdha1a, pdha1b; pyruvate dehydrogenase E1 component subunit beta: pdhb; dihydrolipoyl dehydrogenase: dldh (107389495); pyruvate dehydrogenase E2 component (dihydrolipoyllysine-residue acetyltransferase): dlat.
4) Enzyme N6-(dihydrolipoyl)lysine <=> Enzyme N6-(lipoyl)lysine. Enzyme N6-(dihydrolipoyl)lysine + NAD+ <=> Enzyme N6-(lipoyl)lysine + NADH + H+ (R07618, EC 1.8.1.4). Catalysed by dihydrolipoyl dehydrogenase: dldh.

Further reactions
alpha-D-Glucose <=> beta-D-Glucose (R01602, EC 5.1.3.3). Catalysed by aldose 1-epimerase: galm (107376430).
beta-D-Glucose => beta-D-Glucose 6-phosphate. ATP + beta-D-Glucose <=> ADP + beta-D-Glucose 6-phosphate (R01600, EC 2.7.1.1, 2.7.1.2). Catalysed by hexokinase: 107393526, 107382412, hk2, hk3; glucokinase: gck.
beta-D-Glucose <=> beta-D-Glucose 6-phosphate. beta-D-Glucose + ADP <=> beta-D-Glucose 6-phosphate + AMP (R09086, EC 2.7.1.147). Catalysed by ADP-dependent glucokinase: adpgk2, adpgk.
alpha-D-Glucose 6-phosphate => alpha-D-Glucose. alpha-D-Glucose 6-phosphate + H2O <=> alpha-D-Glucose + Orthophosphate (R01788, EC 3.1.3.9). Catalysed by glucose-6-phosphatase: g6pc2 (107390053), g6pc1a.1 (107387634), g6pc1a.2 (107387635), g6pc3 (107387672).
alpha-D-Glucose 6-phosphate <=> beta-D-Glucose 6-phosphate (R02739, EC 5.3.1.9). Catalysed by glucose-6-phosphate isomerase: gpib, gpia.
alpha-D-Glucose 6-phosphate <=> beta-D-Fructose 6-phosphate (R02740, EC 5.3.1.9). Catalysed by glucose-6-phosphate isomerase: gpib, gpia.
3-Phospho-D-glyceroyl phosphate <=> 2,3-Bisphospho-D-glycerate (R01662, EC 5.4.2.4). Catalysed by bisphosphoglycerate/phosphoglycerate mutase: bpgm.
2,3-Bisphospho-D-glycerate <=> 3-Phospho-D-glycerate. 2,3-Bisphospho-D-glycerate + Protein histidine <=> 3-Phospho-D-glycerate + Protein N(tau)-phospho-L-histidine (R01516, EC 5.4.2.11). Catalysed by bisphosphoglycerate/phosphoglycerate mutase: bpgm.
2,3-Bisphospho-D-glycerate => 2-Phospho-D-glycerate. 2,3-Bisphospho-D-glycerate + H2O <=> 2-Phospho-D-glycerate + Orthophosphate (R09532, EC 3.1.3.80). Catalysed by multiple inositol-polyphosphate phosphatase / 2,3-bisphosphoglycerate 3-phosphatase: minpp1a (107376031), minpp1b (107387490).
Acetate => Acetyl-CoA. ATP + Acetate + CoA <=> AMP + Diphosphate + Acetyl-CoA (R00235, EC 6.2.1.1). Catalysed by acetyl-CoA synthetase: acss1 (107377575), acss2l (107383541), acss2 (107390533).
Acetaldehyde <=> Acetate. Acetaldehyde + NAD+ + H2O <=> Acetate + NADH + H+ (R00710, EC 1.2.1.3). Catalysed by aldehyde dehydrogenase (NAD+): aldh2 (107378988), 107380741, 107380742, aldh3a2b (107386903), aldh16a1 (107376196); aldehyde dehydrogenase family 9 member A1: aldh9a1a.1 (107387362), aldh9a1b (107384405); aldehyde dehydrogenase family 7 member A1: aldh7a1 (107392683).
Acetaldehyde <=> Acetate. Acetaldehyde + NADP+ + H2O <=> Acetate + NADPH + H+ (R00711, EC 1.2.1.5). Catalysed by aldehyde dehydrogenase (NAD(P)+): aldh3b1 (107391596), aldh3b4 (107393834).
(S)-Lactate <=> Pyruvate. (S)-Lactate + NAD+ <=> Pyruvate + NADH + H+ (R00703, EC 1.1.1.27). Catalysed by L-lactate dehydrogenase: ldhbb (107388469), ldha (107389005), ldhb (107381468).
Ethanol <=> Acetaldehyde. Ethanol + NADP+ <=> Acetaldehyde + NADPH + H+ (R00746, EC 1.1.1.2). Catalysed by alcohol dehydrogenase (NADP+): akr1a1b (107387343), akr1a1a (107393930).
Ethanol <=> Acetaldehyde. Ethanol + NAD+ <=> Acetaldehyde + NADH + H+ (R00754, EC 1.1.1.1). Catalysed by S-(hydroxymethyl)glutathione dehydrogenase / alcohol dehydrogenase: adh5 (107379637), 107392602, 107392604.
D-Glucose 1-phosphate <=> alpha-D-Glucose 6-phosphate (R00959, EC 5.4.2.2). Catalysed by phosphoglucomutase: pgm1 (107392919), 107384395; phosphoglucomutase / phosphopentomutase: pgm2 (107382157).

Compounds on the reference map, across all species
Pyruvate; Acetyl-CoA; D-Glucose; Acetate; Oxaloacetate; Thiamin diphosphate; Phosphoenolpyruvate; Acetaldehyde; D-Fructose 6-phosphate; D-Glucose 1-phosphate; Glycerone phosphate; D-Glyceraldehyde 3-phosphate; (S)-Lactate; 3-Phospho-D-glycerate; beta-D-Glucose; 3-Phospho-D-glyceroyl phosphate; alpha-D-Glucose; D-Fructose 1,6-bisphosphate; Ethanol; 2-Phospho-D-glycerate; alpha-D-Glucose 6-phosphate; 2,3-Bisphospho-D-glycerate; beta-D-Glucose 6-phosphate; Salicin; 2-(alpha-Hydroxyethyl)thiamine diphosphate; Arbutin; Arbutin 6-phosphate; Salicin 6-phosphate; Enzyme N6-(lipoyl)lysine; Enzyme N6-(dihydrolipoyl)lysine; [Dihydrolipoyllysine-residue acetyltransferase] S-acetyldihydrolipoyllysine

Name of this pathway: Glycolysis / Gluconeogenesis - Nothobranchius furzeri (turquoise killifish)
KEGG pathway nfu00010
Class: Metabolism > Carbohydrate metabolism

Glycolysis is the process of converting glucose into pyruvate and generating small amounts of ATP (energy) and NADH (reducing power). It is a central pathway that produces important precursor metabolites: six-carbon compounds of glucose-6P and fructose-6P and three-carbon compounds of glycerone-P, glyceraldehyde-3P, glycerate-3P, phosphoenolpyruvate, and pyruvate. Acetyl-CoA, another important precursor metabolite, is produced by oxidative decarboxylation of pyruvate. When the enzyme genes of this pathway are examined in completely sequenced genomes, the reaction steps of three-carbon compounds from glycerone-P to pyruvate form a conserved core module, which is found in almost all organisms and which sometimes contains operon structures in bacterial genomes. Gluconeogenesis is a synthesis pathway of glucose from noncarbohydrate precursors. It is essentially a reversal of glycolysis with minor variations of alternative paths.

Modules complete in this genome
Glycolysis, core module involving three-carbon compounds (M00002)
Gluconeogenesis, oxaloacetate => fructose-6P (M00003)
Glycolysis (Embden-Meyerhof pathway), glucose => pyruvate (M00001)
Pyruvate oxidation, pyruvate => acetyl-CoA (M00307)

Related pathways
Citrate cycle (TCA cycle); Pentose phosphate pathway; Starch and sucrose metabolism; Pyruvate metabolism; Propanoate metabolism
